Phosphatidylinositol phosphate biosynthesis in Leucopsar rothschildi

Class: Phospholipid metabolism. Proteins placed by automatic annotation (unreviewed entries).

Member: phosphatidylinositol-4,5-bisphosphate 3-kinase (EC 2.7.1.153); non-specific serine/threonine protein kinase (EC 2.7.11.1); phosphatidylinositol 3-kinase (EC 2.7.1.137); phosphatidylinositol-4-phosphate 3-kinase (EC 2.7.1.154). Genes: Pik3cg (LEUROT_R06148, A0A7K8DSI9)
  a 1,2-diacyl-sn-glycero-3-phospho-(1D-myo-inositol-4,5-bisphosphate) + ATP = a 1,2-diacyl-sn-glycero-3-phospho-(1D-myo-inositol-3,4,5-trisphosphate) + ADP + H(+) [RHEA:21292]
  L-seryl-[protein] + ATP = O-phospho-L-seryl-[protein] + ADP + H(+) [RHEA:17989]
  a 1,2-diacyl-sn-glycero-3-phospho-(1D-myo-inositol) + ATP = a 1,2-diacyl-sn-glycero-3-phospho-(1D-myo-inositol-3-phosphate) + ADP + H(+) [RHEA:12709]
  a 1,2-diacyl-sn-glycero-3-phospho-(1D-myo-inositol 4-phosphate) + ATP = a 1,2-diacyl-sn-glycero-3-phospho-(1D-myo-inositol-3,4-bisphosphate) + ADP + H(+) [RHEA:18373]
Member: phosphatidylinositol-4,5-bisphosphate 3-kinase (EC 2.7.1.153); non-specific serine/threonine protein kinase (EC 2.7.11.1). Genes: Pik3cb (LEUROT_R13398, A0A7K8EPB1)
  a 1,2-diacyl-sn-glycero-3-phospho-(1D-myo-inositol-4,5-bisphosphate) + ATP = a 1,2-diacyl-sn-glycero-3-phospho-(1D-myo-inositol-3,4,5-trisphosphate) + ADP + H(+) [RHEA:21292]
  L-seryl-[protein] + ATP = O-phospho-L-seryl-[protein] + ADP + H(+) [RHEA:17989]
  1-octadecanoyl-2-(5Z,8Z,11Z,14Z)-eicosatetraenoyl-sn-glycero-3-phospho-1D-myo-inositol 4,5-bisphosphate + ATP = 1-octadecanoyl-2-(5Z,8Z,11Z,14Z-eicosatetraenoyl)-sn-glycero-3-phospho-(1D-myo-inositol 3,4,5-triphosphate) + ADP + H(+) [RHEA:43396]
Member: phosphatidylinositol-4,5-bisphosphate 3-kinase (EC 2.7.1.153); phosphatidylinositol 3-kinase (EC 2.7.1.137). Genes: Pik3cd (LEUROT_R13338, A0A7K8E3D4)
  a 1,2-diacyl-sn-glycero-3-phospho-(1D-myo-inositol-4,5-bisphosphate) + ATP = a 1,2-diacyl-sn-glycero-3-phospho-(1D-myo-inositol-3,4,5-trisphosphate) + ADP + H(+) [RHEA:21292]
  1-octadecanoyl-2-(5Z,8Z,11Z,14Z)-eicosatetraenoyl-sn-glycero-3-phospho-1D-myo-inositol 4,5-bisphosphate + ATP = 1-octadecanoyl-2-(5Z,8Z,11Z,14Z-eicosatetraenoyl)-sn-glycero-3-phospho-(1D-myo-inositol 3,4,5-triphosphate) + ADP + H(+) [RHEA:43396]
  a 1,2-diacyl-sn-glycero-3-phospho-(1D-myo-inositol) + ATP = a 1,2-diacyl-sn-glycero-3-phospho-(1D-myo-inositol-3-phosphate) + ADP + H(+) [RHEA:12709]
